Lipoprotein biosynthesis (diacylglyceryl transfer) in Saccharopolyspora erythraea NRRL 2338

Class: Protein modification. Proteins placed by automatic annotation (unreviewed entries).

Member: phosphatidylglycerol--prolipoprotein diacylglyceryl transferase (EC 2.5.1.145). Genes: lgt (SACE_5746, A4FLK6)
  L-cysteinyl-[prolipoprotein] + a 1,2-diacyl-sn-glycero-3-phospho-(1'-sn-glycerol) = an S-1,2-diacyl-sn-glyceryl-L-cysteinyl-[prolipoprotein] + sn-glycerol 1-phosphate + H(+) [RHEA:56712]
